Organism: Liquorilactobacillus oeni DSM 19972. Proteins placed by automatic annotation (unreviewed entries).

Sub-pathway: malonyl-CoA from acetyl-CoA
Step 1 of 1: biotin carboxylase (EC 6.3.4.14). Genes: FD46_GL001211 (A0A0R1MKF8)
  N(6)-biotinyl-L-lysyl-[protein] + hydrogencarbonate + ATP = N(6)-carboxybiotinyl-L-lysyl-[protein] + ADP + phosphate + H(+) [RHEA:13501]
Step 1 of 1: acetyl-CoA carboxytransferase (EC 2.1.3.15). Genes: FD46_GL001213 (A0A0R1M9H8), accD (FD46_GL001212, A0A0R1MA75)
  N(6)-carboxybiotinyl-L-lysyl-[protein] + acetyl-CoA = N(6)-biotinyl-L-lysyl-[protein] + malonyl-CoA [RHEA:54728]

Pathway: malonyl-CoA biosynthesis (lipid metabolism) in Liquorilactobacillus oeni DSM 19972.
